# Biotin metabolism - Mycobacterium seoulense
KEGG pathway mseo00780
Organism: Mycobacterium seoulense (Prokaryotes > Bacteria > Actinomycetota > Mycobacterium)
Derived from the reference map by orthology, which does not show that the pathway is active here.
Class: Metabolism > Metabolism of cofactors and vitamins

## Biotin biosynthesis, pimeloyl-ACP/CoA => biotin (module M00123, complete in this genome)
Step 1: Pimeloyl-[acyl-carrier protein] => 8-Amino-7-oxononanoate. Pimeloyl-[acyl-carrier protein] + L-Alanine <=> 8-Amino-7-oxononanoate + Acyl-carrier protein + CO2 (R10124, EC 2.3.1.47). Catalysed by 8-amino-7-oxononanoate synthase: bioF1 (MSEO_10590).
Step 2: New starting compound: Pimeloyl-CoA => 8-Amino-7-oxononanoate. Pimeloyl-CoA + L-Alanine <=> 8-Amino-7-oxononanoate + CoA + CO2 (R03210, EC 2.3.1.47). Catalysed by 8-amino-7-oxononanoate synthase: bioF1.
Step 3: 8-Amino-7-oxononanoate => 7,8-Diaminononanoate. S-Adenosyl-L-methionine + 8-Amino-7-oxononanoate <=> S-Adenosyl-4-methylthio-2-oxobutanoate + 7,8-Diaminononanoate (R03231, EC 2.6.1.62). Catalysed by adenosylmethionine---8-amino-7-oxononanoate aminotransferase: bioA (MSEO_10580).
Step 4: 7,8-Diaminononanoate => Dethiobiotin. ATP + 7,8-Diaminononanoate + CO2 <=> ADP + Orthophosphate + Dethiobiotin (R03182, EC 6.3.3.3). Catalysed by dethiobiotin synthetase: bioD (MSEO_10600).
Step 5: Dethiobiotin => Biotin. Dethiobiotin + Sulfur donor + 2 S-Adenosyl-L-methionine + 2 e- + 2 H+ <=> Biotin + 2 L-Methionine + 2 5'-Deoxyadenosine (R01078, EC 2.8.1.6). Catalysed by biotin synthase: bioB (MSEO_10660).

## Further reactions
3-Ketoglutaryl-[acp] methyl ester => 3-Hydroxyglutaryl-[acp] methyl ester. 3-Ketoglutaryl-[acp] methyl ester + NADPH + H+ <=> 3-Hydroxyglutaryl-[acp] methyl ester + NADP+ (R10116, EC 1.1.1.100). Catalysed by 3-oxoacyl-[acyl-carrier protein] reductase: MSEO_17580, MSEO_07000, MSEO_24020, fabG2 (MSEO_24170), MSEO_12660, MSEO_30140, MSEO_30300, MSEO_32010, MSEO_34430, MSEO_36950, MSEO_40690, fabG4 (MSEO_43410).
3-Ketopimeloyl-[acp] methyl ester => 3-Hydroxypimeloyl-[acp] methyl ester. 3-Ketopimeloyl-[acp] methyl ester + NADPH + H+ <=> 3-Hydroxypimeloyl-[acp] methyl ester + NADP+ (R10120, EC 1.1.1.100). Catalysed by 3-oxoacyl-[acyl-carrier protein] reductase: MSEO_17580, MSEO_07000, MSEO_24020, fabG2, MSEO_12660, MSEO_30140, MSEO_30300, MSEO_32010, MSEO_34430, MSEO_36950, MSEO_40690, fabG4.
8-Amino-7-(carboxyamino)nonanoate => Dethiobiotin. 8-Amino-7-(carboxyamino)nonanoate + ATP <=> Dethiobiotin + ADP + Orthophosphate (R12934, EC 6.3.3.3). Catalysed by dethiobiotin synthetase: bioD.
Biotin => Biotinyl-5'-AMP. ATP + Biotin <=> Diphosphate + Biotinyl-5'-AMP (R01074, EC 6.3.4.15). Catalysed by BirA family transcriptional regulator, biotin operon repressor / biotin---[acetyl-CoA-carboxylase] ligase: birA (MSEO_50910).
Biotinyl-5'-AMP => Holo-[carboxylase]. Biotinyl-5'-AMP + Apo-[carboxylase] <=> AMP + Holo-[carboxylase] (R05145, EC 6.3.4.15). Catalysed by BirA family transcriptional regulator, biotin operon repressor / biotin---[acetyl-CoA-carboxylase] ligase: birA.

## Modules complete in this genome
Biotin biosynthesis, pimeloyl-ACP/CoA => biotin (M00123)
